A KEGG organism pathway
Organism: Aptenodytes forsteri (emperor penguin) (Eukaryotes > Animals > Birds > other Neoaves)
Genes are placed on KEGG's reference pathway by orthology. The organism may not use every step.
Only part of this genome's gene assignments is listed here.

[Reaction sequence 1]
Step 1: N-Acylsphingosine => Galactosylceramide. UDP-alpha-D-galactose + N-Acylsphingosine <=> UDP + Galactosylceramide (R01500, EC 2.4.1.47). Catalysed by ceramide galactosyltransferase: 103897613, UGT8 (103901699).
Step 2: Galactosylceramide => Sulfatide. 3'-Phosphoadenylyl sulfate + Galactosylceramide <=> Adenosine 3',5'-bisphosphate + Sulfatide (R04017, EC 2.8.2.11). Catalysed by galactosylceramide sulfotransferase: GAL3ST1 (103899613).
Step 3: New starting compound: 1-Alkyl-2-acylglycerol => Galactosyl-1-alkyl-2-acylglycerol. 1-Alkyl-2-acylglycerol + UDP-alpha-D-galactose <=> Galactosyl-1-alkyl-2-acylglycerol + UDP (R10804, EC 2.4.1.47). Catalysed by ceramide galactosyltransferase: 103897613, UGT8.
Step 4: Galactosyl-1-alkyl-2-acylglycerol => Seminolipid. 3'-Phosphoadenylyl sulfate + Galactosyl-1-alkyl-2-acylglycerol <=> Adenosine 3',5'-bisphosphate + Seminolipid (R10805, EC 2.8.2.11). Catalysed by galactosylceramide sulfotransferase: GAL3ST1.

[Further reactions]
1-(1-Alkenyl)-sn-glycero-3-phosphocholine => sn-Glycero-3-phosphocholine. 1-(1-Alkenyl)-sn-glycero-3-phosphocholine + H2O <=> Aldehyde + sn-Glycero-3-phosphocholine (R02745, EC 3.3.2.2). Catalysed by alkenylglycerophosphocholine hydrolase: TMEM86A (103906826).
sn-Glycero-3-phosphoethanolamine => 1-(1-Alkenyl)-sn-glycero-3-phosphoethanolamine. 1-(1-Alkenyl)-sn-glycero-3-phosphoethanolamine + H2O <=> Aldehyde + sn-Glycero-3-phosphoethanolamine (R03415, EC 3.3.2.2). Catalysed by alkenylglycerophosphocholine hydrolase: TMEM86A.
O-1-Alk-1-enyl-2-acyl-sn-glycero-3-phosphoethanolamine => 1-(1-Alkenyl)-sn-glycero-3-phosphoethanolamine. O-1-Alk-1-enyl-2-acyl-sn-glycero-3-phosphoethanolamine + H2O <=> 1-(1-Alkenyl)-sn-glycero-3-phosphoethanolamine + Carboxylate (R07379, EC 3.1.1.4). Catalysed by secretory phospholipase A2: PLA2G12A (103894289), PLA2G12B (103895494), 103900920, PLA2G1B (103905794), 103907419, 103907422, 103907483, 103907543; phospholipase B1, membrane-associated: PLB1 (103902649); cytosolic phospholipase A2: PLA2G4A (103895484), 103897513, 103897514, PLA2G4E (103897515), 103897516, PLA2G4F (103897517), 103897561, 103897563, 103897564, 103897565; calcium-independent phospholipase A2: PLA2G6 (103907745).
1-(1-Alkenyl)-sn-glycero-3-phosphoethanolamine => 1-(1-Alkenyl)-sn-glycerol. 1-(1-Alkenyl)-sn-glycero-3-phosphoethanolamine + H2O <=> 1-(1-Alkenyl)-sn-glycerol + Ethanolamine phosphate (R07380, EC 3.1.4.-). Catalysed by ectonucleotide pyrophosphatase/phosphodiesterase family member 6: ENPP6 (103897359).
1-(1-Alkenyl)-sn-glycero-3-phosphoethanolamine => 1-(1-Alkenyl)-sn-glycero-3-phosphate. 1-(1-Alkenyl)-sn-glycero-3-phosphoethanolamine + H2O <=> 1-(1-Alkenyl)-sn-glycero-3-phosphate + Ethanolamine (R07388, EC 3.1.4.39). Catalysed by ectonucleotide pyrophosphatase/phosphodiesterase family member 2: ENPP2 (103897226); lysophospholipase D: GDPD1 (103898022).
O-1-Alk-1-enyl-2-acyl-sn-glycero-3-phosphoethanolamine <=> 1-Alkenyl-2-acylglycerol. O-1-Alk-1-enyl-2-acyl-sn-glycero-3-phosphoethanolamine + CMP <=> 1-Alkenyl-2-acylglycerol + CDP-ethanolamine (R07384, EC 2.7.8.1). Catalysed by ethanolaminephosphotransferase: SELENOI (103895517), 103904206; choline/ethanolamine phosphotransferase: CEPT1 (103901048).
O-1-Alk-1-enyl-2-acyl-sn-glycero-3-phosphoethanolamine => 2-Acyl-1-(1-alkenyl)-sn-glycero-3-phosphate. O-1-Alk-1-enyl-2-acyl-sn-glycero-3-phosphoethanolamine + H2O <=> 2-Acyl-1-(1-alkenyl)-sn-glycero-3-phosphate + Ethanolamine (R07385, EC 3.1.4.4). Catalysed by phospholipase D1/2: PLD1 (103899991); phospholipase D3/4: PLD3 (103900089), PLD4 (103900242).
1-Alkyl-2-acetyl-sn-glycerol => 2-Acetyl-1-alkyl-sn-glycero-3-phosphocholine. CDP-choline + 1-Alkyl-2-acetyl-sn-glycerol <=> CMP + 2-Acetyl-1-alkyl-sn-glycero-3-phosphocholine (R04321, EC 2.7.8.2). Catalysed by diacylglycerol cholinephosphotransferase: CHPT1 (103906498); choline/ethanolamine phosphotransferase: CEPT1.
2-Acetyl-1-alkyl-sn-glycero-3-phosphocholine => 1-Organyl-2-lyso-sn-glycero-3-phosphocholine. 2-Acetyl-1-alkyl-sn-glycero-3-phosphocholine + H2O <=> 1-Organyl-2-lyso-sn-glycero-3-phosphocholine + Acetate (R04452, EC 3.1.1.47). Catalysed by platelet-activating factor acetylhydrolase: PAFAH2 (103896368), PLA2G7 (103906917); platelet-activating factor acetylhydrolase IB subunit alpha: PAFAH1B1 (103898068); platelet-activating factor acetylhydrolase IB subunit beta/gamma: PAFAH1B2 (103894184).
1-Organyl-2-lyso-sn-glycero-3-phosphocholine => 2-Acetyl-1-alkyl-sn-glycero-3-phosphocholine. Acetyl-CoA + 1-Organyl-2-lyso-sn-glycero-3-phosphocholine <=> CoA + 2-Acetyl-1-alkyl-sn-glycero-3-phosphocholine (R03437, EC 2.3.1.67). Catalysed by lysophosphatidylcholine acyltransferase / lyso-PAF acetyltransferase: LPCAT2 (103896870), LPCAT1 (103899696).
1-Organyl-2-lyso-sn-glycero-3-phosphocholine => 1-Radyl-2-acyl-sn-glycero-3-phosphocholine. Acyl-CoA + 1-Organyl-2-lyso-sn-glycero-3-phosphocholine <=> CoA + 1-Radyl-2-acyl-sn-glycero-3-phosphocholine (R03438, EC 2.3.1.23). Catalysed by lysophosphatidylcholine acyltransferase / lyso-PAF acetyltransferase: LPCAT2, LPCAT1.
1-Radyl-2-acyl-sn-glycero-3-phosphocholine => 1-Organyl-2-lyso-sn-glycero-3-phosphocholine. 1-Radyl-2-acyl-sn-glycero-3-phosphocholine + H2O <=> 1-Organyl-2-lyso-sn-glycero-3-phosphocholine + Carboxylate (R07387, EC 3.1.1.4). Catalysed by secretory phospholipase A2: PLA2G12A, PLA2G12B, 103900920, PLA2G1B, 103907419, 103907422, 103907483, 103907543; phospholipase B1, membrane-associated: PLB1; cytosolic phospholipase A2: PLA2G4A, 103897513, 103897514, PLA2G4E, 103897516, PLA2G4F, 103897561, 103897563, 103897564, 103897565; calcium-independent phospholipase A2: PLA2G6.
2-Acyl-1-alkyl-sn-glycero-3-phosphate => 1-Alkyl-2-acylglycerol. 2-Acyl-1-alkyl-sn-glycero-3-phosphate + H2O <=> 1-Alkyl-2-acylglycerol + Orthophosphate (R04162, EC 3.1.3.4). Catalysed by phospholipid phosphatase: PLPP1 (103893431), PLPP2 (103899340), PLPP3 (103905752).
1-Alkyl-2-acylglycerol => 1-Alkyl-2-acylglycerophosphoethanolamine. CDP-ethanolamine + 1-Alkyl-2-acylglycerol <=> CMP + 1-Alkyl-2-acylglycerophosphoethanolamine (R06364, EC 2.7.8.1). Catalysed by ethanolaminephosphotransferase: SELENOI, 103904206; choline/ethanolamine phosphotransferase: CEPT1.
1-Alkyl-2-acylglycerophosphoethanolamine => O-1-Alk-1-enyl-2-acyl-sn-glycero-3-phosphoethanolamine. 1-Alkyl-2-acylglycerophosphoethanolamine + 2 Ferrocytochrome b5 + Oxygen + 2 H+ <=> O-1-Alk-1-enyl-2-acyl-sn-glycero-3-phosphoethanolamine + 2 Ferricytochrome b5 + 2 H2O (R04571, EC 1.14.19.77). Catalysed by plasmanylethanolamine desaturase: 103894668.
1-Alkyl-2-acylglycerol => 1-Radyl-2-acyl-sn-glycero-3-phosphocholine. 1-Alkyl-2-acylglycerol + CDP-choline <=> 1-Radyl-2-acyl-sn-glycero-3-phosphocholine + CMP (R07389, EC 2.7.8.2). Catalysed by diacylglycerol cholinephosphotransferase: CHPT1; choline/ethanolamine phosphotransferase: CEPT1.
Acylglycerone phosphate => O-Alkylglycerone phosphate. Acylglycerone phosphate + Long-chain alcohol <=> O-Alkylglycerone phosphate + Long-chain acid anion (R04311, EC 2.5.1.26). Catalysed by alkyldihydroxyacetonephosphate synthase: AGPS (103898354).

This pathway is Ether lipid metabolism - Aptenodytes forsteri (emperor penguin).
KEGG pathway afor00565
Class: Metabolism > Lipid metabolism

[Modules complete in this genome]
Sulfoglycolipids biosynthesis, ceramide/1-alkyl-2-acylglycerol => sulfatide/seminolipid (M00067)
